Organism: Brevibacillus nitrificans. Proteins placed by automatic annotation (unreviewed entries).

Sub-pathway: glycine from L-serine
Step 1 of 1: glycine hydroxymethyltransferase (EC 2.1.2.1). Genes: glyA (EDM59_27005, A0A3M8CU68)
  (6R)-5,10-methylene-5,6,7,8-tetrahydrofolate + glycine + H2O = (6S)-5,6,7,8-tetrahydrofolate + L-serine [RHEA:15481]

Pathway: glycine biosynthesis (amino-acid biosynthesis) in Brevibacillus nitrificans.
